L-glutamate degradation IX (via 4-aminobutanoate)

Organism: Ricinus communis
Source: CastorbeanCyc enzyme list, placed on PMN pathways by enzyme name (computationally predicted pathway/genome database)

Identifier: PWY0-1305
Synonyms: glutamate dependent acid resistance; L-glutamate degradation IX (via 4-aminobutyrate)
Pathway class: Acid Resistance; L-glutamate Degradation
Evidence in the reference record: experimental

Reaction steps:
1. L-glutamate + H+ => 4-aminobutanoate + CO2 (EC 4.1.1.15; GLUTDECARBOX-RXN)
   enzyme: glutamate decarboxylase A, encoded by 27914.T000018, 27914.T000020, 29662.T000001, 29780.T000061, 29780.T000062

Genes (5): 27914.T000018, 27914.T000020, 29662.T000001, 29780.T000061, 29780.T000062
